Organism: Longimicrobium terrae. Proteins placed by automatic annotation (unreviewed entries).

Sub-pathway: (S)-tetrahydrodipicolinate from L-aspartate
Step 1 of 4: aspartate kinase (EC 2.7.2.4). Genes: HNQ61_003505 (A0A841H165)
  L-aspartate + ATP = 4-phospho-L-aspartate + ADP [RHEA:23776]
Step 2 of 4: aspartate-semialdehyde dehydrogenase (EC 1.2.1.11). Genes: asd (HNQ61_003506, A0A841H1M5)
  L-aspartate 4-semialdehyde + phosphate + NADP(+) = 4-phospho-L-aspartate + NADPH + H(+) [RHEA:24284]
Step 3 of 4: 4-hydroxy-tetrahydrodipicolinate synthase (EC 4.3.3.7). Genes: dapA (HNQ61_005474, A0A841H7H2)
  L-aspartate 4-semialdehyde + pyruvate = (2S,4S)-4-hydroxy-2,3,4,5-tetrahydrodipicolinate + H2O + H(+) [RHEA:34171]
Step 4 of 4: 4-hydroxy-tetrahydrodipicolinate reductase (EC 1.17.1.8). Genes: dapB (HNQ61_005475, A0A841H6S3)
  (S)-2,3,4,5-tetrahydrodipicolinate + NAD(+) + H2O = (2S,4S)-4-hydroxy-2,3,4,5-tetrahydrodipicolinate + NADH + H(+) [RHEA:35323]
  (S)-2,3,4,5-tetrahydrodipicolinate + NADP(+) + H2O = (2S,4S)-4-hydroxy-2,3,4,5-tetrahydrodipicolinate + NADPH + H(+) [RHEA:35331]

Sub-pathway: DL-2,6-diaminopimelate from LL-2,6-diaminopimelate
Step 1 of 1: diaminopimelate epimerase (EC 5.1.1.7). Genes: dapF (HNQ61_003524, A0A841H1L7)
  (2S,6S)-2,6-diaminopimelate = meso-2,6-diaminopimelate [RHEA:15393]

Sub-pathway: L-lysine from DL-2,6-diaminopimelate
Step 1 of 1: diaminopimelate decarboxylase (EC 4.1.1.20). Genes: lysA (HNQ61_001300, A0A841GW06)
  meso-2,6-diaminopimelate + H(+) = L-lysine + CO2 [RHEA:15101]

Pathway: L-lysine biosynthesis via DAP pathway (amino-acid biosynthesis) in Longimicrobium terrae.
